Siroheme biosynthesis in Frisingicoccus caecimuris

Class: Porphyrin-containing compound metabolism. Proteins placed by automatic annotation (unreviewed entries).

Sub-pathway: sirohydrochlorin from precorrin-2
Step 1 of 1: precorrin-2 dehydrogenase (EC 1.3.1.76). Genes: EV212_101418 (A0A4R2LJM1)
  precorrin-2 + NAD(+) = sirohydrochlorin + NADH + 2 H(+) [RHEA:15613]
